# Predicted complex MORN4-NYAP2
Organism: Homo sapiens
Complex Portal accession: CPX-11812

Components:
MORN4 (MORN repeat-containing protein 4, UniProt Q8NDC4)
NYAP2 (Neuronal tyrosine-phosphorylated phosphoinositide-3-kinase adapter 2, UniProt Q9P242)

hu.MAP: huMAP3_00220.1
Evidence: machine learning method evidence used in automatic assertion (ECO:0008004)